Organism: Davidia involucrata
Source: MapMan bin assignment (PLAZA 5.0)

Genes assigned to this bin (5):
Dinv36716, Dinv20037, Dinv06584, Dinv13877, Dinv16860

MapMan bin: Protein homeostasis > ubiquitin-proteasome system > membrane-associated protein degradation > ER-associated protein degradation (ERAD) > substrate extraction > membrane protein retrotranslocase (DFM1)
Identifier: 19.2.4.2.2.2
Parent bin: Protein homeostasis > ubiquitin-proteasome system > membrane-associated protein degradation > ER-associated protein degradation (ERAD) > substrate extraction
